# RNA degradation - Shewanella psychropiezotolerans
KEGG pathway spsh03018
Organism: Shewanella psychropiezotolerans (Prokaryotes > Bacteria > other Gammaproteobacteria > Shewanella)
Derived from the reference map by orthology, which does not show that the pathway is active here.
Class: Genetic Information Processing > Folding, sorting and degradation

The correct processing, quality control and turnover of cellular RNA molecules are critical to many aspects in the expression of genetic information. In eukaryotes, two major pathways of mRNA decay exist and both pathways are initiated by poly(A) shortening of the mRNA. In the 5' to 3' pathway, this is followed by decapping which then permits the 5' to 3' exonucleolytic degradation of transcripts. In the 3' to 5' pathway, the exosome, a large multisubunit complex, plays a key role. The exosome exists in archaeal cells, too. In bacteria, endoribonuclease E, a key enzyme involved in RNA decay and processing, organizes a protein complex called degradosome. RNase E or R interacts with the phosphate-dependent exoribonuclease polynucleotide phosphorylase, DEAD-box helicases, and additional factors in the RNA-degrading complex.

## Genes
rppH (FM037_21740): RNA pyrophosphohydrolase [K08311; EC 3.6.1.-]
FM037_16780: ribonuclease E [K08300; EC 3.1.26.12]
rhlB (FM037_24955): ATP-dependent RNA helicase RhlB [K03732; EC 5.6.2.7]
FM037_07525: phosphopyruvate hydratase [K01689; EC 4.2.1.11]
pnp (FM037_06860): polyribonucleotide nucleotidyltransferase [K00962; EC 2.7.7.8]
FM037_23920: DEAD/DEAH box helicase [K11927; EC 5.6.2.7]
FM037_05590: DEAD/DEAH box helicase [K11927; EC 5.6.2.7]
FM037_06990: DEAD/DEAH box helicase [K11927; EC 5.6.2.7]
FM037_07145: DEAD/DEAH box helicase [K11927; EC 5.6.2.7]
FM037_10385: DEAD/DEAH box helicase [K11927; EC 5.6.2.7]
FM037_12730: DEAD/DEAH box helicase [K11927; EC 5.6.2.7]
FM037_02840: ribonuclease R [K12573; EC 3.1.13.1]
FM037_24185: DEAD/DEAH box helicase [K05592; EC 5.6.2.7]
recQ (FM037_26250): DNA helicase RecQ [K03654; EC 5.6.2.4]
FM037_13175: RecQ family ATP-dependent DNA helicase [K03654; EC 5.6.2.4]
rho (FM037_24965): transcription termination factor Rho [K03628]
FM037_07715: transcription termination factor Rho [K03628]
dnaK (FM037_06715): molecular chaperone DnaK [K04043]
groL (FM037_02285): chaperonin GroEL [K04077; EC 5.6.1.7]
hfq (FM037_03670): RNA chaperone Hfq [K03666]
FM037_23730: polynucleotide adenylyltransferase PcnB [K00970; EC 2.7.7.19]
